# Amino acid metabolism > biosynthesis > aspartate family > aspartate-derived amino acids > aspartate kinase

Organism: Ceratophyllum demersum
Source: MapMan bin assignment (PLAZA 5.0)

Genes assigned to this bin (3):
- CDE02G3698
- CDE06G2770
- CDE09G0707

Identifier: 4.1.2.2.1
Parent bin: Amino acid metabolism > biosynthesis > aspartate family > aspartate-derived amino acids
